EMBL GEMs Eisenibacter elegans DSM 3317: Pyruvate metabolism
Organism: Eisenibacter elegans DSM 3317
5 reactions and 5 genes.
The model file names no subsystems; reactions are grouped by the subsystem or pathway that their identifiers have in BiGG, VMH, KEGG or MetaCyc, so a group may be only a fragment of its pathway.

reaction | equation | compartment | EC | gene rule | PMID
ACS: Acetyl-CoA synthetase | Acetate + ATP + CoA -> Acetyl-CoA + AMP + Diphosphate | cytosol | 6.2.1.1 | WP_035727394.1 | -
ACALD: Acetaldehyde dehydrogenase (acetylating) | Acetaldehyde + CoA + NAD+ <-> Acetyl-CoA + H+ + NADH | cytosol | 1.2.1.10 | WP_051296301.1 and WP_051296311.1 | -
ALR3: Aldose reductase (acetol) | Acetol + H+ + NADPH -> (S)-Propane-1,2-diol + NADP+ | cytosol | - | WP_051296301.1 | -
ALCD2ir: Alcohol dehydrogenase  reverse rxn  acetaldehyde   ethanol | Acetaldehyde + H+ + NADH -> Ethanol + NAD+ | cytosol | 1.1.1.71 | WP_026999720.1 or WP_027000156.1 | -
ALCD2x: Alcohol dehydrogenase (ethanol) | Ethanol + NAD+ <-> Acetaldehyde + H+ + NADH | cytosol | 1.1.1.71 | WP_026999720.1 or WP_027000156.1 | -

Genes: WP_051296301.1, WP_051296311.1, WP_035727394.1, WP_026999720.1, WP_027000156.1